S-adenosyl-L-methionine biosynthesis in Collinsella stercoris DSM 13279

Class: Amino-acid biosynthesis. Proteins placed by automatic annotation (unreviewed entries).

Sub-pathway: S-adenosyl-L-methionine from L-methionine
Step 1 of 1: methionine adenosyltransferase (EC 2.5.1.6). Genes: metK (COLSTE_01667, B6GC48)
  L-methionine + ATP + H2O = S-adenosyl-L-methionine + phosphate + diphosphate [RHEA:21080]
